Sulfur metabolism - Pseudomonas viciae
KEGG pathway pvk00920
Organism: Pseudomonas viciae (Prokaryotes > Bacteria > other Gammaproteobacteria > Pseudomonas)
The steps and any description are KEGG's general ones. This genome's genes are matched to them by orthology.
Class: Metabolism > Energy metabolism

Sulfur is an essential element for life and the metabolism of organic sulfur compounds plays an important role in the global sulfur cycle. Sulfur occurs in various oxidation states ranging from +6 in sulfate to -2 in sulfide (H2S). Sulfate reduction can occur in both an energy consuming assimilatory pathway and an energy producing dissimilatory pathway. The assimilatory pathway, which is found in a wide range of organisms, produces reduced sulfur compounds for the biosynthesis of S-containing amino acids and does not lead to direct excretion of sulfide. In the dissimilatory pathway, which is restricted to obligatory anaerobic bacterial and archaeal lineages, sulfate (or sulfur) is the terminal electron acceptor of the respiratory chain producing large quantities of inorganic sulfide. Both pathways start from the activation of sulfate by reaction with ATP to form adenylyl sulfate (APS). In the assimilatory pathway APS is converted to 3'-phosphoadenylyl sulfate (PAPS) and then reduced to sulfite, and sulfite is further reduced to sulfide by the assimilatory sulfite reductase. In the dissimilatory pathway APS is directly reduced to sulfite, and sulfite is further reduced to sulfide by the dissimilatory sulfite reductase. The capacity for oxidation of sulfur is quite widespread among bacteria and archaea, comprising phototrophs and chemolithoautotrophs. The SOX (sulfur-oxidation) system is a well-known sulfur oxidation pathway and is found in both photosynthetic and non-photosynthetic sulfur-oxidizing bacteria. Green sulfur bacteria and purple sulfur bacteria carry out anoxygenic photosynthesis with reduced sulfur compounds such as sulfide and elemental sulfur, as well as thiosulfate (in some species with the SOX system), as the electron donor for photoautotrophic growth. In some chemolithoautotrophic sulfur oxidizers (such as Thiobacillus denitrificans), it has been suggested that dissimilatory sulfur reduction enzymes operate in the reverse direction, forming a sulfur oxidation pathway from sulfite to APS and then to sulfate.

Assimilatory sulfate reduction, sulfate => H2S (module M00176, complete in this genome):
(1) Sulfate <=> Adenylyl sulfate. ATP + Sulfate <=> Diphosphate + Adenylyl sulfate (R00529, EC 2.7.7.4). Catalysed by bifunctional enzyme CysN/CysC: cysN (EPZ47_04605); sulfate adenylyltransferase subunit 2: cysD (EPZ47_04600).
(2) Adenylyl sulfate => 3'-Phosphoadenylyl sulfate. ATP + Adenylyl sulfate <=> ADP + 3'-Phosphoadenylyl sulfate (R00509, EC 2.7.1.25). Catalysed by adenylylsulfate kinase: cysC (EPZ47_02490); bifunctional enzyme CysN/CysC: cysN.
(3) 3'-Phosphoadenylyl sulfate => Sulfite. Thioredoxin + 3'-Phosphoadenylyl sulfate <=> Thioredoxin disulfide + Sulfite + Adenosine 3',5'-bisphosphate (R02021, EC 1.8.4.8). Catalysed by phosphoadenosine phosphosulfate reductase: EPZ47_20095.
(4) Sulfite <=> Hydrogen sulfide. Hydrogen sulfide + 3 NADP+ + 3 H2O <=> Sulfite + 3 NADPH + 3 H+ (R00858, EC 1.8.1.2). Catalysed by sulfite reductase (NADPH) flavoprotein alpha-component: EPZ47_16790, EPZ47_04210; sulfite reductase (NADPH) hemoprotein beta-component: EPZ47_10530.

Cysteine biosynthesis, serine => cysteine (module M00021, complete in this genome):
(1) L-Serine => O-Acetyl-L-serine. L-Serine + Acetyl-CoA <=> O-Acetyl-L-serine + CoA (R00586, EC 2.3.1.30). Catalysed by serine O-acetyltransferase: cysE (EPZ47_05195).
(2) O-Acetyl-L-serine + Hydrogen sulfide => L-Cysteine. O-Acetyl-L-serine + Hydrogen sulfide <=> L-Cysteine + Acetate (R00897, EC 2.5.1.47). Catalysed by cysteine synthase: EPZ47_06425, cysK (EPZ47_07545).

Further reactions:
* 3-(Methylthio)propanoyl-CoA => 3-(Methylthio)acryloyl-CoA. 3-(Methylthio)propanoyl-CoA + Acceptor <=> 3-(Methylthio)acryloyl-CoA + Reduced acceptor (R11130, EC 1.3.99.41). Catalysed by 3-(methylsulfanyl)propanoyl-CoA dehydrogenase: EPZ47_27265, EPZ47_27260, EPZ47_27275.
* Thiosulfate => Sulfate. Thiosulfate + 5 H2O + 8 Ferricytochrome c <=> 2 Sulfate + 8 Ferrocytochrome c + 10 H+ (R10151). Catalysed by sulfur-oxidizing protein SoxY: EPZ47_14155.
* 3'-Phosphoadenylyl sulfate => Adenylyl sulfate. 3'-Phosphoadenylyl sulfate + H2O <=> Adenylyl sulfate + Orthophosphate (R00508, EC 3.1.3.7). Catalysed by 3'(2'), 5'-bisphosphate nucleotidase: cysQ (EPZ47_01385).
* O-Succinyl-L-homoserine + Hydrogen sulfide => Succinate + L-Homocysteine. O-Succinyl-L-homoserine + Hydrogen sulfide <=> L-Homocysteine + Succinate (R01288, EC 2.5.1.48, 2.5.1.-). Catalysed by cystathionine gamma-synthase: EPZ47_26310; O-succinylhomoserine sulfhydrylase: EPZ47_19420.
* Hydrogen sulfide => Polysulfide. n Hydrogen sulfide + n Quinone <=> Polysulfide + n Hydroquinone (R10152, EC 1.8.5.4). Catalysed by sulfide:quinone oxidoreductase: EPZ47_16950.
* Thiosulfate => Sulfite. Thiosulfate + Cyanide ion <=> Sulfite + Thiocyanate (R01931, EC 2.8.1.1). Catalysed by thiosulfate/3-mercaptopyruvate sulfurtransferase: EPZ47_28155, EPZ47_02640; thiosulfate sulfurtransferase: glpE (EPZ47_27115).
* L-Homoserine => O-Succinyl-L-homoserine. Succinyl-CoA + L-Homoserine <=> CoA + O-Succinyl-L-homoserine (R01777, EC 2.3.1.46). Catalysed by homoserine O-acetyltransferase/O-succinyltransferase: EPZ47_28055.
* Taurine => Sulfite. Taurine + 2-Oxoglutarate + Oxygen <=> Sulfite + Aminoacetaldehyde + Succinate + CO2 (R05320, EC 1.14.11.17). Catalysed by taurine dioxygenase: EPZ47_01250.
* Alkanesulfonate => Sulfite. Alkanesulfonate + Reduced FMN + Oxygen <=> Aldehyde + FMN + Sulfite + H2O (R07210, EC 1.14.14.5). Catalysed by FMN reductase: msuE (EPZ47_16465), EPZ47_28380; alkanesulfonate monooxygenase: ssuD (EPZ47_28370).
* Dimethyl sulfone => Methanesulfonic acid. Dimethyl sulfone + 2 Reduced FMN + 2 Oxygen <=> Methanesulfonic acid + Formaldehyde + 2 FMN + 2 H2O (R10203, EC 1.14.14.35). Catalysed by dimethylsulfone monooxygenase: sfnG (EPZ47_16460).
* Methanesulfonic acid => Sulfite. Methanesulfonic acid + Reduced FMN + Oxygen <=> FMN + Sulfite + H2O + Formaldehyde (R10206, EC 1.14.14.34, 1.14.14.5). Catalysed by FMN reductase: msuE, EPZ47_28380; alkanesulfonate monooxygenase: ssuD.

Other genes on the map:
* EPZ47_21080: sulfate ABC transporter substrate-binding protein [K02048]
* EPZ47_00800: sulfate ABC transporter substrate-binding protein [K23163]
* cysT (EPZ47_00810): sulfate ABC transporter permease subunit CysT [K02046]
* cysW (EPZ47_00815): sulfate ABC transporter permease subunit CysW [K02047]
* EPZ47_00820: sulfate ABC transporter ATP-binding protein [K02045; EC 7.3.2.3]
* tauA (EPZ47_01265): taurine ABC transporter substrate-binding protein [K15551]
* tauC (EPZ47_01255): taurine ABC transporter permease TauC [K15552]
* EPZ47_01260: taurine ABC transporter ATP-binding subunit [K10831; EC 7.6.2.7]
* EPZ47_28375: sulfonate ABC transporter substrate-binding protein [K15553]
* ssuC (EPZ47_28365): aliphatic sulfonate ABC transporter permease SsuC [K15554]
* EPZ47_28360: aliphatic sulfonates ABC transporter ATP-binding protein [K15555; EC 7.6.2.14]

Compounds on the reference map, across all species:
Acetate; Succinate; 3'-Phosphoadenylyl sulfate; Adenosine 3',5'-bisphosphate; Sulfate; L-Serine; Acetaldehyde; Sulfur; Sulfite; L-Cysteine; L-Homocysteine; Adenylyl sulfate; Taurine; L-Homoserine; Hydrogen sulfide; Thiosulfate; Methanethiol; Dimethyl sulfide; O-Acetyl-L-serine; O-Succinyl-L-homoserine; Trithionate; Tetrathionate; 2-(Methylthio)ethanesulfonate; S,S-Dimethyl-beta-propiothetin; 3-(Methylthio)propanoate; Dimethyl sulfone; Dimethyl sulfoxide; Methanesulfonic acid; Alkanesulfonate; S-Sulfanylglutathione; Polysulfide; 3-(Methylthio)propanoyl-CoA; 3-(Methylthio)acryloyl-CoA; Protein-trisulfide

Modules complete in this genome:
* Cysteine biosynthesis, serine => cysteine (M00021)
* Assimilatory sulfate reduction, sulfate => H2S (M00176)

Related pathways:
* Glycine, serine and threonine metabolism; Cysteine and methionine metabolism; Methane metabolism; Other carbon fixation pathways
